EMBL GEMs Desulfarculus baarsii DSM 2075: Pentose phosphate pathway
Organism: Desulfarculus baarsii DSM 2075
11 reactions and 8 genes.
The model file names no subsystems; reactions are grouped by the subsystem or pathway that their identifiers have in BiGG, VMH, KEGG or MetaCyc, so a group may be only a fragment of its pathway.

1. Sedoheptulose 1,7-bisphosphate D-glyceraldehyde-3-phosphate-lyase (FBA3), EC 4.1.2.13
   Sedoheptulose 1,7-bisphosphate ⇌ Dihydroxyacetone phosphate + D-Erythrose 4-phosphate  (cytosol)

2. Transaldolase (TALA), EC 2.2.1.2
   Glyceraldehyde 3-phosphate + Sedoheptulose 7-phosphate ⇌ D-Erythrose 4-phosphate + D-Fructose 6-phosphate  (cytosol)
   Genes: WP_013258676.1

3. Transketolase (TKT2), EC 2.2.1.1
   D-Erythrose 4-phosphate + D-Xylulose 5-phosphate ⇌ D-Fructose 6-phosphate + Glyceraldehyde 3-phosphate  (cytosol)
   Genes: WP_013257057.1

4. Transketolase (TKT1), EC 2.2.1.1
   Alpha-D-Ribose 5-phosphate + D-Xylulose 5-phosphate ⇌ Glyceraldehyde 3-phosphate + Sedoheptulose 7-phosphate  (cytosol)
   Genes: WP_013257057.1

5. Beta-D-Glucose-6-phosphate NADP+ 1-oxoreductase (G6PBDH), EC 1.1.1.49
   NADP+ + Beta D glucose 6 phosphate → 6-phospho-D-glucono-1,5-lactone + H+ + NADPH  (cytosol)
   Genes: WP_013257056.1

6. Glucose 6-phosphate dehydrogenase (G6PDH2r), EC 1.1.1.49
   D-Glucose 6-phosphate + NADP+ ⇌ 6-phospho-D-glucono-1,5-lactone + H+ + NADPH  (cytosol)
   Genes: WP_013257056.1

7. 6-phosphogluconolactonase (PGL), EC 3.1.1.31
   6-phospho-D-glucono-1,5-lactone + H2O → 6-Phospho-D-gluconate + H+  (cytosol)
   Genes: WP_083778826.1

8. Phosphogluconate dehydrogenase (GND), EC 1.1.1.44
   6-Phospho-D-gluconate + NADP+ → CO2 + NADPH + D-Ribulose 5-phosphate  (cytosol)
   Genes: WP_083779060.1

9. Ribulose 5-phosphate 3-epimerase (RPE), EC 5.1.3.1
   D-Ribulose 5-phosphate ⇌ D-Xylulose 5-phosphate  (cytosol)
   Genes: WP_013257197.1

10. Ribose-5-phosphate isomerase (RPI), EC 5.3.1.6
   Alpha-D-Ribose 5-phosphate ⇌ D-Ribulose 5-phosphate  (cytosol)
   Genes: WP_013259186.1

11. Sedoheptulose-bisphosphatase (SBP), EC 3.1.3.37
   H2O + Sedoheptulose 1,7-bisphosphate → Phosphate + Sedoheptulose 7-phosphate  (cytosol)
   Genes: WP_013257766.1

Genes: WP_013257056.1, WP_083779060.1, WP_083778826.1, WP_013257197.1, WP_013259186.1, WP_013257766.1, WP_013258676.1, WP_013257057.1